# Photosynthesis > calvin cycle > ribulose-1,5-bisphosphat carboxylase/oxygenase (RuBisCo) activity > RuBisCo assembly > assembly factor (RAF1)

Organism: Citrus clementina
Source: MapMan bin assignment (PLAZA 5.0)

Genes assigned to this bin (1):
- Ciclev10027647m.g

Identifier: 1.2.1.2.5
Parent bin: Photosynthesis > calvin cycle > ribulose-1,5-bisphosphat carboxylase/oxygenase (RuBisCo) activity > RuBisCo assembly
